S-adenosyl-L-methionine biosynthesis in Laetiporus sulphureus 93-53

Class: Amino-acid biosynthesis. Proteins placed by automatic annotation (unreviewed entries).

Sub-pathway: S-adenosyl-L-methionine from L-methionine
Step 1 of 1: methionine adenosyltransferase (EC 2.5.1.6). Genes: LAESUDRAFT_722676 (A0A165G1P3)
  L-methionine + ATP + H2O = S-adenosyl-L-methionine + phosphate + diphosphate [RHEA:21080]

Not placed at a step:
Other members. Genes: LAESUDRAFT_728736 (A0A165CYA3)
